# A6J4U9
Organism: Rattus norvegicus (translated from human by orthology)
Evidence: text mining, prediction, high-throughput screens or automatic expansion of pathway diagrams; not curated as such by hand
Identifier: A6J4U9

Text-mined or predicted regulation:
Transcription factors without a cited paper, each regulates transcription of A6J4U9: A0A0G2JXN7, A0A0G2K7Q3, A0A8I5ZJF5, A0A8I6AKC1, A0A8I6AMA1, A6HRJ3, A6HTZ6, A6K4S7, A6KCI3, Atf4, Bach2, Bhlhe40, Crem, Cux1, E2f5, Ebf1, Ehf, Elf3, Etv4, Fli1, Foxp2, Hnf4g, Ikzf1, Irf9, Klf1, Klf6, Lyl1, Meis1, Nfe2, Nfe2l2, Nfkb1, Nfya, Nfyb, Nr4a1, Rbpj, Rela, Relb, Runx1, Smad1, Sox13, Sox6, Sox9, Srebf1, Tcf3, Tfdp1, Usf2, Zfp318, Zhx2, Zkscan1 [ReMap, DoRothEA confidence D]; A0A8I5ZMQ8, E2f4, Esr1, Ets1, Fos, Foxa1, Gata2, Hnf4a, Mitf, Prdm14, Tal1, Tfap2c [PAZAR, DoRothEA confidence D]; A6HJD2, Six5 [ENCODE-proximal]; A6IYS9 [HOCOMOCO, ReMap, DoRothEA confidence C]; A6JMJ5 [ENCODE-proximal, ReMap, DoRothEA confidence D]; A6KC47, Spi1 [PAZAR, ReMap, DoRothEA confidence B]